Organism: Loxodonta africana. Proteins placed by automatic annotation (unreviewed entries).

Member: glycogen(starch) synthase (EC 2.4.1.11). Genes: GYS2 (G3SMP7), GYS1 (G3SZN0)
  [(1->4)-alpha-D-glucosyl](n) + UDP-alpha-D-glucose = [(1->4)-alpha-D-glucosyl](n+1) + UDP + H(+) [RHEA:18549]
Member: UTP--glucose-1-phosphate uridylyltransferase (EC 2.7.7.9). Genes: ENSLAFG00000000399.4 (G3SLM9)
  alpha-D-glucose 1-phosphate + UTP + H(+) = UDP-alpha-D-glucose + diphosphate [RHEA:19889]

Pathway: glycogen biosynthesis (glycan biosynthesis) in Loxodonta africana.
